Clusters of the STRING functional association network
Organism: Tannerella forsythia
Each line gives the genes, then the name.

fabHA_1 (Beta-ketoacyl-acyl-carrier-protein synthase III); fabHA_2 (Beta-ketoacyl-acyl-carrier-protein synthase III); fabF (Beta-ketoacyl-acyl-carrier-protein synthase II); BFO_1132 (Beta-ketoacyl synthase, C-terminal domain protein); fabG_1 (3-oxoacyl-[acyl-carrier-protein] reductase); BFO_1314 (Beta-ketoacyl synthase, C-terminal domain protein); fabG_2 (3-oxoacyl-[acyl-carrier-protein] reductase); fabHA_3 (Beta-ketoacyl-acyl-carrier-protein synthase III); BFO_3030 (Oxidoreductase, short chain dehydrogenase/reductase family protein); fabD ([acyl-carrier-protein] S-malonyltransferase) -> Fatty acid metabolism
fabHA_2 (Beta-ketoacyl-acyl-carrier-protein synthase III); fabF (Beta-ketoacyl-acyl-carrier-protein synthase II); fabG_1 (3-oxoacyl-[acyl-carrier-protein] reductase); BFO_1314 (Beta-ketoacyl synthase, C-terminal domain protein); fabD ([acyl-carrier-protein] S-malonyltransferase) -> 3-Oxoacyl-[acyl-carrier-protein (ACP)] synthase III, and Beta-ketoacyl synthase, N-terminal domain
nupG (Nucleoside permease NupG); BFO_1820 (Hypothetical protein); BFO_1821 (Transposase, IS116/IS110/IS902 family); BFO_1822 (Hypothetical protein); BFO_1823 (Radical SAM domain protein); BFO_1828 (Transporter, dicarboxylate/amino acid:cation Na+/H+ symporter family p) -> Mixed, incl. Symporter activity, and DEDD transposase family
kdsA (3-deoxy-8-phosphooctulonate synthase); BFO_0644 (Lipid A biosynthesis (KDO)2-(lauroyl)-lipid IVA acyltransferase); BFO_0898 (Hypothetical protein); BFO_0899 (Hypothetical protein); BFO_0900 (Heptosyltransferase); BFO_1035 (Sugar isomerase, KpsF/GutQ family); BFO_1087 (Hypothetical protein); BFO_1088 (Heptosyltransferase); acpP (Acyl carrier protein); rnc (Ribonuclease III); lpxA (acyl-[acyl-carrier-protein]-UDP-N- acetylglucosamine O-acyltransferase); fabZ (Beta-hydroxyacyl-(acyl-carrier-protein) dehydratase FabZ); lpxD (UDP-3-O-[3-hydroxymyristoyl] glucosamine N-acyltransferase); BFO_1428 (Identified by match to protein family HMM PF00149); BFO_1493 (ABC transporter, ATP-binding protein); BFO_1575 (ABC transporter, ATP-binding protein); BFO_1576 (Identified by match to protein family HMM PF02405); BFO_1577 (Hypothetical protein); BFO_1578 (Hypothetical protein); BFO_1580 (Putative coproporphyrinogen dehydrogenase); BFO_1667 (Permease, YjgP/YjgQ family); lpxB (lipid-A-disaccharide synthase); waaA (3-deoxy-D-manno-octulosonic-acid transferase); BFO_2276 (Permease, YjgP/YjgQ family); kdsB (3-deoxy-D-manno-octulosonate cytidylyltransferase); lpxK (Tetraacyldisaccharide 4'-kinase); BFO_3324 (Putative 3-deoxy-manno-octulosonate-8-phosphatase) -> Lipopolysaccharide biosynthesis, and ABC transporters
kdsA (3-deoxy-8-phosphooctulonate synthase); BFO_0644 (Lipid A biosynthesis (KDO)2-(lauroyl)-lipid IVA acyltransferase); BFO_0898 (Hypothetical protein); BFO_0899 (Hypothetical protein); BFO_0900 (Heptosyltransferase); BFO_1035 (Sugar isomerase, KpsF/GutQ family); BFO_1087 (Hypothetical protein); BFO_1088 (Heptosyltransferase); acpP (Acyl carrier protein); rnc (Ribonuclease III); lpxA (acyl-[acyl-carrier-protein]-UDP-N- acetylglucosamine O-acyltransferase); fabZ (Beta-hydroxyacyl-(acyl-carrier-protein) dehydratase FabZ); lpxD (UDP-3-O-[3-hydroxymyristoyl] glucosamine N-acyltransferase); BFO_1428 (Identified by match to protein family HMM PF00149); BFO_1493 (ABC transporter, ATP-binding protein); BFO_1667 (Permease, YjgP/YjgQ family); lpxB (lipid-A-disaccharide synthase); waaA (3-deoxy-D-manno-octulosonic-acid transferase); BFO_2276 (Permease, YjgP/YjgQ family); kdsB (3-deoxy-D-manno-octulosonate cytidylyltransferase); lpxK (Tetraacyldisaccharide 4'-kinase); BFO_3324 (Putative 3-deoxy-manno-octulosonate-8-phosphatase) -> Lipopolysaccharide biosynthesis, and Permease LptG/LptF-related
kdsA (3-deoxy-8-phosphooctulonate synthase); BFO_0644 (Lipid A biosynthesis (KDO)2-(lauroyl)-lipid IVA acyltransferase); BFO_1035 (Sugar isomerase, KpsF/GutQ family); lpxA (acyl-[acyl-carrier-protein]-UDP-N- acetylglucosamine O-acyltransferase); fabZ (Beta-hydroxyacyl-(acyl-carrier-protein) dehydratase FabZ); lpxD (UDP-3-O-[3-hydroxymyristoyl] glucosamine N-acyltransferase); BFO_1428 (Identified by match to protein family HMM PF00149); lpxB (lipid-A-disaccharide synthase); waaA (3-deoxy-D-manno-octulosonic-acid transferase); kdsB (3-deoxy-D-manno-octulosonate cytidylyltransferase); lpxK (Tetraacyldisaccharide 4'-kinase); BFO_3324 (Putative 3-deoxy-manno-octulosonate-8-phosphatase) -> Lipopolysaccharide biosynthesis
lpxA (acyl-[acyl-carrier-protein]-UDP-N- acetylglucosamine O-acyltransferase); fabZ (Beta-hydroxyacyl-(acyl-carrier-protein) dehydratase FabZ); lpxD (UDP-3-O-[3-hydroxymyristoyl] glucosamine N-acyltransferase); BFO_1428 (Identified by match to protein family HMM PF00149); lpxB (lipid-A-disaccharide synthase) -> Lipid A biosynthesis
BFO_0898 (Hypothetical protein); BFO_0899 (Hypothetical protein); BFO_0900 (Heptosyltransferase); BFO_1087 (Hypothetical protein); BFO_1088 (Heptosyltransferase); acpP (Acyl carrier protein); rnc (Ribonuclease III) -> Mixed, incl. Glycosyl transferase, family 9, and mRNA processing
BFO_1575 (ABC transporter, ATP-binding protein); BFO_1576 (Identified by match to protein family HMM PF02405); BFO_1577 (Hypothetical protein); BFO_1578 (Hypothetical protein); BFO_1580 (Putative coproporphyrinogen dehydrogenase) -> Lipid transport, and Heme
BFO_0255 (Hypothetical protein); miaA_1 (tRNA dimethylallyltransferase); BFO_0258 (Hypothetical protein); BFO_0259 (Hypothetical protein); BFO_0260 (Hypothetical protein); BFO_0262 (Hypothetical protein); BFO_0263 (Hypothetical protein); BFO_0264 (Hypothetical protein); BFO_0265 (Hypothetical protein); prmA (Ribosomal protein L11 methyltransferase); BFO_0267 (Hypothetical protein); miaB (tRNA-i(6)A37 thiotransferase enzyme MiaB); BFO_0467 (Hypothetical protein); yqeV (tRNA methylthiotransferase YqeV); BFO_0645 (Glycosyltransferase, group 2 family protein); BFO_1128 (Tetratricopeptide repeat protein); BFO_1131 (Hypothetical protein); BFO_1134 (Hypothetical protein); BFO_1137 (TIM-barrel protein, nifR3 family); miaA_2 (tRNA dimethylallyltransferase); BFO_1989 (Identified by match to protein family HMM PF00534); rlmH (Putative rRNA large subunit m3Psi methyltransferase RlmH); BFO_1992 (Hypothetical protein); BFO_1996 (Tetrapyrrole methylase); BFO_1997 (Hypothetical protein); BFO_2019 (Identified by match to protein family HMM PF01189); BFO_2021 (Arylsulfatase); slyD (Peptidyl-prolyl cis-trans isomerase SlyD, FKBP-type); rlmN (23S rRNA m2A2503 methyltransferase); BFO_3147 (Hypothetical protein); BFO_3148 (Identified by match to protein family HMM PF02577); BFO_3149 (RNA methyltransferase, RsmE family) -> Mixed, incl. ncRNA processing, and Macromolecule methylation
prmA (Ribosomal protein L11 methyltransferase); miaB (tRNA-i(6)A37 thiotransferase enzyme MiaB); BFO_0467 (Hypothetical protein); yqeV (tRNA methylthiotransferase YqeV); BFO_0645 (Glycosyltransferase, group 2 family protein); BFO_1128 (Tetratricopeptide repeat protein); BFO_1131 (Hypothetical protein); BFO_1134 (Hypothetical protein); BFO_1137 (TIM-barrel protein, nifR3 family); BFO_1989 (Identified by match to protein family HMM PF00534); rlmH (Putative rRNA large subunit m3Psi methyltransferase RlmH); BFO_1992 (Hypothetical protein); BFO_1996 (Tetrapyrrole methylase); BFO_1997 (Hypothetical protein); BFO_2019 (Identified by match to protein family HMM PF01189); BFO_2021 (Arylsulfatase); slyD (Peptidyl-prolyl cis-trans isomerase SlyD, FKBP-type); rlmN (23S rRNA m2A2503 methyltransferase); BFO_3147 (Hypothetical protein); BFO_3148 (Identified by match to protein family HMM PF02577); BFO_3149 (RNA methyltransferase, RsmE family) -> Mixed, incl. rRNA processing, and Methylthiotransferase
prmA (Ribosomal protein L11 methyltransferase); miaB (tRNA-i(6)A37 thiotransferase enzyme MiaB); BFO_0467 (Hypothetical protein); yqeV (tRNA methylthiotransferase YqeV); BFO_0645 (Glycosyltransferase, group 2 family protein); BFO_1989 (Identified by match to protein family HMM PF00534); rlmH (Putative rRNA large subunit m3Psi methyltransferase RlmH); BFO_1992 (Hypothetical protein); BFO_2019 (Identified by match to protein family HMM PF01189); BFO_2021 (Arylsulfatase); slyD (Peptidyl-prolyl cis-trans isomerase SlyD, FKBP-type); rlmN (23S rRNA m2A2503 methyltransferase); BFO_3147 (Hypothetical protein); BFO_3148 (Identified by match to protein family HMM PF02577); BFO_3149 (RNA methyltransferase, RsmE family) -> Mixed, incl. rRNA processing, and Methylthiotransferase
miaB (tRNA-i(6)A37 thiotransferase enzyme MiaB); BFO_0467 (Hypothetical protein); yqeV (tRNA methylthiotransferase YqeV); BFO_0645 (Glycosyltransferase, group 2 family protein); BFO_2019 (Identified by match to protein family HMM PF01189); BFO_2021 (Arylsulfatase); slyD (Peptidyl-prolyl cis-trans isomerase SlyD, FKBP-type); rlmN (23S rRNA m2A2503 methyltransferase) -> Mixed, incl. Methylthiotransferase, and tRNA (adenine) methyltransferase activity
BFO_0255 (Hypothetical protein); miaA_1 (tRNA dimethylallyltransferase); BFO_0258 (Hypothetical protein); BFO_0259 (Hypothetical protein); BFO_0260 (Hypothetical protein); BFO_0262 (Hypothetical protein); BFO_0263 (Hypothetical protein); BFO_0264 (Hypothetical protein); BFO_0265 (Hypothetical protein); BFO_0267 (Hypothetical protein); miaA_2 (tRNA dimethylallyltransferase) -> Mixed, incl. IPP transferase, and Transmembrane helix
rplS (Ribosomal protein L19); rpmG (Ribosomal protein L33); rpmB (Ribosomal protein L28); rpmF (Ribosomal protein L32); rpsJ (Ribosomal protein S10); rpsT (30S ribosomal protein S20); rpsP (Ribosomal protein S16); rplU (Ribosomal protein L21); rpmA (Ribosomal protein L27); rplK (Ribosomal protein L11, RNA binding domain protein); rplL (Ribosomal protein L7/L12); rpsI (Ribosomal protein S9); rplT (Ribosomal protein L20); rpmI (Ribosomal protein L35); rpsF (Ribosomal protein S6); rpsR (Ribosomal protein S18); rplI (Ribosomal protein L9) -> Structural constituent of ribosome
BFO_0262 (Hypothetical protein); BFO_0263 (Hypothetical protein); BFO_0264 (Hypothetical protein); BFO_0265 (Hypothetical protein); BFO_0267 (Hypothetical protein) -> Uncharacterized
rplS (Ribosomal protein L19); rpsJ (Ribosomal protein S10); rpsP (Ribosomal protein S16); rplU (Ribosomal protein L21); rpmA (Ribosomal protein L27); rplK (Ribosomal protein L11, RNA binding domain protein); rplL (Ribosomal protein L7/L12); rpsI (Ribosomal protein S9); rpsF (Ribosomal protein S6); rpsR (Ribosomal protein S18); rplI (Ribosomal protein L9) -> Structural constituent of ribosome
BFO_0222 (Peptidase, S41 family); BFO_0223 (Hypothetical protein); BFO_0224 (Identified by match to protein family HMM PF04011); BFO_0225 (Peptidase, M48 family); BFO_0226 (Threonine/alanine tRNA ligase second additional domain protein); BFO_0228 (Identified by match to protein family HMM PF01554); BFO_0317 (Identified by match to protein family HMM PF01554); BFO_0749 (Hypothetical protein); BFO_0750 (Hypothetical protein); BFO_0751 (Hypothetical protein); BFO_0752 (K+-dependent Na+/Ca+ exchanger family protein); BFO_0753 (Transcriptional regulator, MerR family); BFO_0754 (Peptidase, M23 family); alaS (alanine--tRNA ligase); BFO_2502 (Identified by match to protein family HMM PF04519); BFO_2847 (Hypothetical protein); BFO_2848 (Identified by match to protein family HMM PF01554); BFO_3044 (Tetratricopeptide repeat protein); BFO_3046 (RNAse H domain protein, YqgF family) -> Mixed, incl. Antiporter activity, and alanyl-tRNA aminoacylation
BFO_0749 (Hypothetical protein); BFO_0750 (Hypothetical protein); BFO_0751 (Hypothetical protein); BFO_0752 (K+-dependent Na+/Ca+ exchanger family protein); BFO_0753 (Transcriptional regulator, MerR family); BFO_0754 (Peptidase, M23 family); alaS (alanine--tRNA ligase); BFO_2502 (Identified by match to protein family HMM PF04519); BFO_3044 (Tetratricopeptide repeat protein); BFO_3046 (RNAse H domain protein, YqgF family) -> Mixed, incl. DHHA1 domain, and RNA 5-end processing
BFO_0750 (Hypothetical protein); BFO_0751 (Hypothetical protein); BFO_0752 (K+-dependent Na+/Ca+ exchanger family protein); BFO_0753 (Transcriptional regulator, MerR family); BFO_0754 (Peptidase, M23 family) -> Mixed, incl. Peptidase M23, and Antiporter activity
BFO_0222 (Peptidase, S41 family); BFO_0223 (Hypothetical protein); BFO_0224 (Identified by match to protein family HMM PF04011); BFO_0225 (Peptidase, M48 family); BFO_0226 (Threonine/alanine tRNA ligase second additional domain protein) -> Mixed, incl. MamQ/LemA, and Peptidase M48
rplS (Ribosomal protein L19); rpsJ (Ribosomal protein S10); rpsP (Ribosomal protein S16); rpsI (Ribosomal protein S9); rpsF (Ribosomal protein S6) -> Translation protein SH3-like domain superfamily, and Structural constituent of ribosome
BFO_0649 (PspC domain protein); BFO_0650 (Transcriptional regulator, PadR family); BFO_0651 (ABC 3 transport family protein); BFO_0652 (Identified by match to protein family HMM PF02021); BFO_0653 (Identified by match to protein family HMM PF04237); BFO_0655 (Glycosyl hydrolase family 2, sugar binding domain protein); BFO_1015 (Radical SAM domain protein); BFO_1016 (Secondary thiamine-phosphate synthase enzyme); corA (Magnesium and cobalt transport protein CorA); BFO_1450 (Identified by match to protein family HMM PF03733); BFO_1451 (ABC transporter, ATP-binding protein); BFO_1452 (Efflux ABC transporter, permease protein); BFO_1466 (Hypothetical protein); BFO_1467 (Hypothetical protein); BFO_1469 (tRNA nucleotidyltransferase/poly(A) polymerase family protein); BFO_1492 (Identified by match to protein family HMM PF03061); BFO_1721 (Transcriptional regulator, Fur family); BFO_1725 (Hypothetical protein); mgsA (Putative methylglyoxal synthase); BFO_3151 (Identified by match to protein family HMM PF03631); BFO_3152 (Hypothetical protein) -> Mixed, incl. ABC transporters, and Carbon-oxygen lyase activity, acting on phosphates
BFO_0649 (PspC domain protein); BFO_0650 (Transcriptional regulator, PadR family); BFO_0651 (ABC 3 transport family protein); BFO_0652 (Identified by match to protein family HMM PF02021); BFO_0653 (Identified by match to protein family HMM PF04237); BFO_0655 (Glycosyl hydrolase family 2, sugar binding domain protein); BFO_1015 (Radical SAM domain protein); BFO_1016 (Secondary thiamine-phosphate synthase enzyme); corA (Magnesium and cobalt transport protein CorA); BFO_1450 (Identified by match to protein family HMM PF03733); BFO_1451 (ABC transporter, ATP-binding protein); BFO_1452 (Efflux ABC transporter, permease protein); BFO_1492 (Identified by match to protein family HMM PF03061); BFO_1721 (Transcriptional regulator, Fur family); BFO_3151 (Identified by match to protein family HMM PF03631); BFO_3152 (Hypothetical protein) -> Mixed, incl. ABC transporters, and YjbR
BFO_0649 (PspC domain protein); BFO_0650 (Transcriptional regulator, PadR family); BFO_0651 (ABC 3 transport family protein); BFO_0652 (Identified by match to protein family HMM PF02021); BFO_0653 (Identified by match to protein family HMM PF04237); BFO_0655 (Glycosyl hydrolase family 2, sugar binding domain protein); BFO_1450 (Identified by match to protein family HMM PF03733); BFO_1451 (ABC transporter, ATP-binding protein); BFO_1452 (Efflux ABC transporter, permease protein); BFO_1721 (Transcriptional regulator, Fur family) -> Mixed, incl. ABC transporters, and YjbR
BFO_0651 (ABC 3 transport family protein); BFO_1450 (Identified by match to protein family HMM PF03733); BFO_1451 (ABC transporter, ATP-binding protein); BFO_1452 (Efflux ABC transporter, permease protein); BFO_1721 (Transcriptional regulator, Fur family) -> Ferric-uptake regulator, and ABC transporters
BFO_0649 (PspC domain protein); BFO_0650 (Transcriptional regulator, PadR family); BFO_0652 (Identified by match to protein family HMM PF02021); BFO_0653 (Identified by match to protein family HMM PF04237); BFO_0655 (Glycosyl hydrolase family 2, sugar binding domain protein) -> Mixed, incl. YjbR, and Positive regulation of RNA metabolic process
BFO_1015 (Radical SAM domain protein); BFO_1016 (Secondary thiamine-phosphate synthase enzyme); corA (Magnesium and cobalt transport protein CorA); BFO_1492 (Identified by match to protein family HMM PF03061); BFO_3151 (Identified by match to protein family HMM PF03631); BFO_3152 (Hypothetical protein) -> Mixed, incl. Thioesterase domain, and Carbon-oxygen lyase activity, acting on phosphates
BFO_1466 (Hypothetical protein); BFO_1467 (Hypothetical protein); BFO_1469 (tRNA nucleotidyltransferase/poly(A) polymerase family protein); BFO_1725 (Hypothetical protein); mgsA (Putative methylglyoxal synthase) -> Mixed, incl. RNA 3-end processing, and Oxidoreductase activity, acting on a sulfur group of donors, disulfide as acceptor
BFO_0296 (Tetratricopeptide repeat protein); BFO_0715 (Hypothetical protein); lysA (Diaminopimelate decarboxylase); BFO_0961 (Transcriptional regulator, AsnC family); BFO_1787 (KamA family protein); BFO_1788 (Hypothetical protein); BFO_1789 (Cyclic nucleotide-binding domain protein); BFO_1806 (Hypothetical protein); BFO_1808 (Putative lipoprotein); BFO_1809 (Metallo-beta-lactamase domain protein); lgt_2 (Prolipoprotein diacylglyceryl transferase); BFO_1811 (Diaminopimelate dehydrogenase); BFO_2279 (Rubredoxin); BFO_2280 (LysR substrate binding domain protein); dps (DNA protection during starvation protein); BFO_2494 (Putative ferritin-1); nspC (Carboxynorspermidine decarboxylase); BFO_2499 (Putative DNA-binding protein HU); BFO_2571 (Saccharopine dehydrogenase) -> Mixed, incl. Polyamine metabolic process, and Iron ion binding
BFO_0961 (Transcriptional regulator, AsnC family); BFO_1806 (Hypothetical protein); BFO_1808 (Putative lipoprotein); BFO_1809 (Metallo-beta-lactamase domain protein); lgt_2 (Prolipoprotein diacylglyceryl transferase); BFO_1811 (Diaminopimelate dehydrogenase); BFO_2279 (Rubredoxin); BFO_2280 (LysR substrate binding domain protein); dps (DNA protection during starvation protein); BFO_2494 (Putative ferritin-1) -> Mixed, incl. Ferritin-like, and AsnC-type HTH domain
BFO_0961 (Transcriptional regulator, AsnC family); BFO_2279 (Rubredoxin); BFO_2280 (LysR substrate binding domain protein); dps (DNA protection during starvation protein); BFO_2494 (Putative ferritin-1) -> Ferritin-like, and AsnC-type HTH domain
BFO_1806 (Hypothetical protein); BFO_1808 (Putative lipoprotein); BFO_1809 (Metallo-beta-lactamase domain protein); lgt_2 (Prolipoprotein diacylglyceryl transferase); BFO_1811 (Diaminopimelate dehydrogenase) -> Mixed, incl. Lipoprotein metabolic process, and Flavodoxin, conserved site
lysA (Diaminopimelate decarboxylase); BFO_1787 (KamA family protein); nspC (Carboxynorspermidine decarboxylase); BFO_2499 (Putative DNA-binding protein HU); BFO_2571 (Saccharopine dehydrogenase) -> Orn/DAP/Arg decarboxylase 2, C-terminal, and Lysine degradation
BFO_1335 (Hypothetical protein); BFO_1336 (Hypothetical protein); BFO_1337 (Hypothetical protein); BFO_1338 (Glutathione peroxidase); rsgA (Ribosome small subunit-dependent GTPase A); BFO_1632 (Thiamine diphosphokinase); BFO_2656 (Hypothetical protein); BFO_2657 (Hypothetical protein); BFO_2658 (Creatinase); BFO_2659 (Identified by match to protein family HMM PF00245); thiL (Thiamine-phosphate kinase); sppA (Signal peptide peptidase SppA, 67K type); BFO_2846 (Hypothetical protein) -> Mixed, incl. Thiamine metabolism, and Arachidonic acid metabolism
rsgA (Ribosome small subunit-dependent GTPase A); BFO_1632 (Thiamine diphosphokinase); BFO_2659 (Identified by match to protein family HMM PF00245); thiL (Thiamine-phosphate kinase); sppA (Signal peptide peptidase SppA, 67K type); BFO_2846 (Hypothetical protein) -> Thiamine metabolism, and Serine dehydrogenase proteinase
BFO_0509 (Hypothetical protein); BFO_0511 (Hypothetical protein); trpS (tryptophan--tRNA ligase); BFO_0513 (Antibiotic biosynthesis monooxygenase); BFO_0514 (Hypothetical protein) -> Mixed, incl. tRNA synthetases class I (W and Y), and Dimeric alpha-beta barrel
BFO_0642 (AMP-binding enzyme); BFO_0946 (Methyltransferase domain protein); BFO_0947 (AMP-binding enzyme); BFO_0948 (Translocator protein, LysE family); BFO_0950 (Hypothetical protein); BFO_1301 (Hypothetical protein); BFO_1303 (Putative S-adenosylmethionine:tRNA ribosyltransferase-isomerase); BFO_1305 (Hypothetical protein); BFO_1683 (Oxidoreductase, short chain dehydrogenase/reductase family protein); queA (S-adenosylmethionine:tRNA ribosyltransferase-isomerase); queF (preQ(1) synthase); tgt (tRNA-guanine transglycosylase); queC (Queuosine biosynthesis protein QueC); BFO_2525 (Putative membrane protein); BFO_2623 (Hypothetical protein); fkpB_1 (Peptidyl-prolyl cis-trans isomerase, FKBP-type); fkpB_2 (Peptidyl-prolyl cis-trans isomerase, FKBP-type); mip (Outer membrane protein MIP); BFO_3175 (AMP-binding enzyme) -> Mixed, incl. Queuosine metabolic process, and Long-chain fatty acid metabolic process
BFO_0642 (AMP-binding enzyme); BFO_0946 (Methyltransferase domain protein); BFO_0947 (AMP-binding enzyme); BFO_0948 (Translocator protein, LysE family); BFO_0950 (Hypothetical protein); BFO_1683 (Oxidoreductase, short chain dehydrogenase/reductase family protein); BFO_2623 (Hypothetical protein); fkpB_1 (Peptidyl-prolyl cis-trans isomerase, FKBP-type); fkpB_2 (Peptidyl-prolyl cis-trans isomerase, FKBP-type); mip (Outer membrane protein MIP); BFO_3175 (AMP-binding enzyme) -> Mixed, incl. Long-chain fatty acid metabolic process, and Peptidyl-prolyl cis-trans isomerase, FKBP-type, N-terminal
BFO_0642 (AMP-binding enzyme); BFO_0946 (Methyltransferase domain protein); BFO_0947 (AMP-binding enzyme); BFO_0948 (Translocator protein, LysE family); BFO_0950 (Hypothetical protein); BFO_3175 (AMP-binding enzyme) -> Long-chain fatty acid metabolic process, and Methyltransferase domain
